MapMan bin: Solute transport > primary active transport > V-type ATPase complex > peripheral V1 subcomplex > subunit B
Species: Acer truncatum
Database: MapMan bin assignment (PLAZA 5.0)
Identifier: 24.1.1.2.2
Parent bin: Solute transport > primary active transport > V-type ATPase complex > peripheral V1 subcomplex

Genes assigned to this bin (2):
- Atru.chr13.226
- Atru.chr5.3427
